L-isoleucine biosynthesis in Maribacter stanieri

Class: Amino-acid biosynthesis. Proteins placed by automatic annotation (unreviewed entries).

Sub-pathway: 2-oxobutanoate from L-threonine
Step 1 of 1: threonine ammonia-lyase (EC 4.3.1.19). Genes: ilvA (SAMN04488010_3137, A0A1I6JW58)
  L-threonine = 2-oxobutanoate + NH4(+) [RHEA:22108]

Sub-pathway: L-isoleucine from 2-oxobutanoate
Step 1 of 4: acetolactate synthase (EC 2.2.1.6). Genes: SAMN04488010_3133 (A0A1I6JVZ3), SAMN04488010_3135 (A0A1I6JW27)
  2 pyruvate + H(+) = (2S)-2-acetolactate + CO2 [RHEA:25249]
Step 2 of 4: ketol-acid reductoisomerase (NADP(+)) (EC 1.1.1.86); ketol-acid reductoisomerase [NAD(P)(+)] (EC 1.1.1.383). Genes: ilvC (SAMN04488010_3136, A0A1I6JW73)
  (2R)-2,3-dihydroxy-3-methylbutanoate + NADP(+) = (2S)-2-acetolactate + NADPH + H(+) [RHEA:22068]
  (2R,3R)-2,3-dihydroxy-3-methylpentanoate + NADP(+) = (S)-2-ethyl-2-hydroxy-3-oxobutanoate + NADPH + H(+) [RHEA:13493]
Step 3 of 4: dihydroxy-acid dehydratase (EC 4.2.1.9). Genes: ilvD (SAMN04488010_3132, A0A1I6JW06)
  (2R,3R)-2,3-dihydroxy-3-methylpentanoate = (S)-3-methyl-2-oxopentanoate + H2O [RHEA:27694]
  (2R)-2,3-dihydroxy-3-methylbutanoate = 3-methyl-2-oxobutanoate + H2O [RHEA:24809]
Step 4 of 4: branched-chain-amino-acid transaminase (EC 2.6.1.42). Genes: SAMN04488010_1877 (A0A1I6IKX5)
  L-isoleucine + 2-oxoglutarate = (S)-3-methyl-2-oxopentanoate + L-glutamate [RHEA:24801]
  L-valine + 2-oxoglutarate = 3-methyl-2-oxobutanoate + L-glutamate [RHEA:24813]
  L-leucine + 2-oxoglutarate = 4-methyl-2-oxopentanoate + L-glutamate [RHEA:18321]
